# Multi-process regulation > G-protein-dependent signalling > heterotrimeric G-protein complex > non-canonical component alpha (XLG)

Organism: Lupinus albus
Source: MapMan bin assignment (PLAZA 5.0)

Genes assigned to this bin (9):
- Lalb_Chr03g0025951
- Lalb_Chr05g0213101
- Lalb_Chr05g0226941
- Lalb_Chr09g0322881
- Lalb_Chr09g0325371
- Lalb_Chr14g0370541
- Lalb_Chr22g0353591
- Lalb_Chr22g0353601
- Lalb_Chr24g0398231

Identifier: 27.9.2.2
Parent bin: Multi-process regulation > G-protein-dependent signalling > heterotrimeric G-protein complex
